1816684.3 (emmamglass/ProbioticsAndWomensHealth): Limonene and pinene degradation
Organism: Corynebacterium pacaense
9 reactions and 11 genes.
The model file names no subsystems; reactions are grouped by the subsystem or pathway that their identifiers have in BiGG, VMH, KEGG or MetaCyc, so a group may be only a fragment of its pathway.
Gene identifiers with a prefix, such as amyb:BKN51_26440, appear to be sequence matches in KEGG and can belong to other species.

1. limonene,NADPH:oxygen oxidoreductase, EC 1.14.13.107
   (+)-Limonene + NADPH + O2 + H+ -> Limonene oxide + H2O + NADP  (cytosol)
   Genes: amyb:BKN51_26440 or slx:SLAV_32745 or nod:FOH10_22590 or psee:FRP1_26290 or sesp:BN6_21310 or sphj:BSL82_10485 or sacg:FDZ84_00685

2. (S)-limonene,NADH:oxygen oxidoreductase, EC 1.14.13.107
   Limonene + NADH + O2 + H+ -> (4S)-Limonene-1,2-epoxide + H2O + NAD  (cytosol)
   Genes: amyb:BKN51_26440 or slx:SLAV_32745 or nod:FOH10_22590 or psee:FRP1_26290 or sesp:BN6_21310 or sphj:BSL82_10485 or sacg:FDZ84_00685

3. Limonene 1,2-Monooxygenase, EC 1.14.13.107
   NADH + O2 + H+ + (+)-Limonene -> H2O + NAD + Limonene oxide  (cytosol)
   Genes: amyb:BKN51_26440 or slx:SLAV_32745 or nod:FOH10_22590 or psee:FRP1_26290 or sesp:BN6_21310 or sphj:BSL82_10485 or sacg:FDZ84_00685

4. (S)-limonene,NADPH:oxygen oxidoreductase, EC 1.14.13.107
   NADPH + O2 + H+ + Limonene -> H2O + NADP + (4S)-Limonene-1,2-epoxide  (cytosol)
   Genes: amyb:BKN51_26440 or slx:SLAV_32745 or nod:FOH10_22590 or psee:FRP1_26290 or sesp:BN6_21310 or sphj:BSL82_10485 or sacg:FDZ84_00685

5. Perillyl-alcohol:NAD+ oxidoreductase, EC 1.1.1.144
   Perillyl alcohol + NAD <-> Perillaldehyde + NADH + H+  (cytosol)
   Genes: ag:AAC25032

6. Aldehyde:NAD+ oxidoreductase, EC 1.2.1.3
   Perillaldehyde + H2O + NAD <-> Perillic acid + NADH + 2 H+  (cytosol)
   Genes: kab:B7C62_09910

7. 4-isopropenyl-7-methyloxepan-2-one lactonohydrolase, EC 3.1.1.83
   (4S,7R)-4-Isopropenyl-7-methyl-2-oxo-oxepanone + H2O -> (3S)-6-Hydroxy-3-isopropenyl-heptanoate + H+  (cytosol)
   Genes: nsl:BOX37_25055

8. cis-2-Methyl-5-isopropylhexa-2,5-dienoyl-CoA hydro-lyase, EC 4.2.1.17
   cis-2-Methyl-5-isopropylhexa-2,5-dienoyl-CoA + H2O <-> 3-Hydroxy-2,6-dimethyl-5-methylene-heptanoyl-CoA  (cytosol)
   Genes: cdx:CDES_04545

9. trans-2-Methyl-5-isopropylhexa-2,5-dienoyl-CoA hydro-lyase, EC 4.2.1.17
   trans-2-Methyl-5-isopropylhexa-2,5-dienoyl-CoA + H2O <-> 3-Hydroxy-2,6-dimethyl-5-methylene-heptanoyl-CoA  (cytosol)
   Genes: cdx:CDES_04545